1-deoxy-D-xylulose 5-phosphate biosynthesis in Bifidobacterium breve DSM 20213 = JCM 1192

Class: Metabolic intermediate biosynthesis. Proteins placed by automatic annotation (unreviewed entries).

Other members. Genes: BIFBRE_03476 (D4BN28)
